Mycolic acid biosynthesis - Orrella daihaiensis
KEGG pathway odh00074
Organism: Orrella daihaiensis (Prokaryotes > Bacteria > Betaproteobacteria > Orrella)
Derived from the reference map by orthology, which does not show that the pathway is active here.
Only part of this genome's gene assignments is listed here.
Class: Metabolism > Lipid metabolism

Mycolic acids are alpha-alkyl, beta-hydroxy long-chain fatty acids, which are essential components of the cell walls of mycobacteria and related bacteria such as Nocardia and Rhodococcus. The structures of mycolic acids are composed of a meromycolic chain and an alpha-branch. Functional groups and carbon chain lengths vary depending on the genus, species and strain levels of bacteria. Corynebacteria also synthesize mycolic acids, called corynomycolic acids, which are shorter and less modified than mycobacterial mycolic acids. In mycobacteria, the biosynthetic pathway starts with de novo synthesis and elongation of fatty acids by FAS I and FAS II, respectively. FAS II products undergo further elongation, desaturation and modification to produce meromycolic acids, while carboxylation of very-long-chain acyl-CoA further elongated by FAS I yields carboxyacyl-CoA (alpha-branch). Mycolic beta-ketoester formed by condensation of the activated meromycolic chain and the carboxylated acyl chain, upon reduction, leads to the mature mycolate, TMM (trehalose monomycolate). Mycolyltransferase (Ag85) then catalyzes the transfer of a mycolate from TMM to the cell wall arabinogalactan and to other TMMs to form mAGP and TDM (trehalose dimycolate), respectively.

## Reactions
- Malonyl-CoA + Acyl-carrier protein => Malonyl-[acyl-carrier protein]. Malonyl-CoA + Acyl-carrier protein <=> CoA + Malonyl-[acyl-carrier protein] (R01626, EC 2.3.1.39). Catalysed by [acyl-carrier-protein] S-malonyltransferase: fabD (DHf2319_08915).
